One subsystem of EMBL GEMs Idiomarina planktonica CGMCC 1 12458, a genome-scale metabolic model of Idiomarina planktonica CGMCC 1 12458: 17 reactions and 12 genes.
The model file names no subsystems; reactions are grouped by the subsystem or pathway that their identifiers have in BiGG, VMH, KEGG or MetaCyc, so a group may be only a fragment of its pathway.

1. Adenosylhomocysteinase, EC 3.3.1.1
   S-Adenosyl-L-homocysteine + H2O <-> Adenosine + L-Homocysteine  (cytosol)
   Genes: WP_086433692.1

2. Cystathionine beta synthase, EC 4.2.1.22
   L-Homocysteine + L-Serine -> L-Cystathionine + H2O  (cytosol)
   Genes: WP_086433460.1

3. Cystathionine g lyase, EC 4.4.1.1
   L-Cystathionine + H2O -> 2-Oxobutanoate + L-Cysteine + Ammonium  (cytosol)
   Genes: WP_086433461.1

4. Metb1, EC 2.5.1.48
   L-Cysteine + O Acetyl L homoserine -> Acetate + L-Cystathionine + H+  (cytosol)
   Genes: WP_086433461.1

5. O-succinylhomoserine lyase (L-cysteine), EC 2.5.1.48
   L-Cysteine + O-Succinyl-L-homoserine -> L-Cystathionine + H+ + Succinate  (cytosol)
   Genes: WP_086433461.1

6. S-adenosylhomocysteine nucleosidase, EC 3.2.2.9
   S-Adenosyl-L-homocysteine + H2O -> Adenine + S-Ribosyl-L-homocysteine  (cytosol)
   Genes: WP_086433269.1

7. Homoserine O trans acetylase, EC 2.3.1.31
   Acetyl-CoA + L-Homoserine <-> CoA + O Acetyl L homoserine  (cytosol)
   Genes: WP_086435302.1 or WP_086435392.1

8. O acetylhomoserine  thiol  lyase, EC 2.5.1.49
   Hydrogen sulfide + O Acetyl L homoserine -> Acetate + H+ + L-Homocysteine  (cytosol)
   Genes: WP_086433461.1

9. Homoserine O-succinyltransferase, EC 2.3.1.46
   L-Homoserine + Succinyl-CoA -> CoA + O-Succinyl-L-homoserine  (cytosol)

10. O-succinylhomoserine lyase (H2S), EC 2.5.1.48
   Hydrogen sulfide + O-Succinyl-L-homoserine -> H+ + L-Homocysteine + Succinate  (cytosol)
   Genes: WP_086433461.1

11. O succinylhomoserine lyase  elimination   reversible, EC 4.2.99.9
   H2O + O-Succinyl-L-homoserine -> 2-Oxobutanoate + H+ + Ammonium + Succinate  (cytosol)
   Genes: WP_086433461.1

12. Methionine adenosyltransferase, EC 2.5.1.6
   ATP + H2O + L-Methionine -> S-Adenosyl-L-methionine + Phosphate + Diphosphate  (cytosol)
   Genes: WP_086435249.1

13. Methionine g lyase, EC 4.4.1.11
   H2O + L-Methionine -> 2-Oxobutanoate + Ammonium + Methanethiol  (cytosol)
   Genes: WP_086434849.1

14. Methionine oxidation (spontaneous)
   Hydrogen peroxide + L-Methionine -> H2O + L-Methionine Sulfoxide  (cytosol)
   Genes: none (spontaneous)

15. L-methionine-S-oxide reductase, EC 1.8.4.14
   L-Methionine Sulfoxide + Reduced thioredoxin -> H2O + L-Methionine + Oxidized thioredoxin  (cytosol)
   Genes: WP_086433732.1 or WP_086435376.1 or (WP_086433732.1 and WP_086434291.1) or (WP_086433732.1 and WP_086435085.1)

16. Methionine oxidation 2 (spontaneous)
   Hydrogen peroxide + L-Methionine -> H2O + L-methionine-R-sulfoxide  (cytosol)
   Genes: none (spontaneous)

17. L-methionine-R-sulfoxide reductase, EC 1.8.4.14
   L-methionine-R-sulfoxide + Reduced thioredoxin -> H2O + L-Methionine + Oxidized thioredoxin  (cytosol)
   Genes: WP_086435376.1

Subsystem: Methionine Metabolism